Pathway: Streptomycin biosynthesis - Parabacteroides goldsteinii
KEGG pathway pgol00521
Organism: Parabacteroides goldsteinii (Prokaryotes > Bacteria > Bacteroidota > Parabacteroides)
The steps and any description are KEGG's general ones. This genome's genes are matched to them by orthology.
Class: Metabolism > Biosynthesis of other secondary metabolites

Streptomycin is an aminocyclitol-aminoglycoside antibiotic produced by Streptomyces griseus. Streptomycin consists of aminocyclitol (streptidine), 6-deoxyhexose (streptose), and N-methyl-L-glucosamine moieties, which are formed by independent biosynthetic pathways. All of the moieties are derived from D-glucose. The streptidine moiety is synthesized via myo-inositol, which is then oxidized at C-1 and transaminated to give scyllo-inosamine. After phosphorylation, the compound is transamidinated by arginine. The same procedure is repeated at the C-3 position. The streptose moiety is made from D-glucose via a dTDP-glucose pathway. The exact biosynthetic route for the N-methyl-L-glucosamine moiety is unknown, though the biosynthetic gene cluster have been proposed.

[dTDP-L-Rha biosynthesis, Glc-1P => dTDP-L-Rha (module M00793, complete in this genome)]
1. D-Glucose 1-phosphate => dTDP-glucose. dTTP + D-Glucose 1-phosphate <=> Diphosphate + dTDP-glucose (R02328, EC 2.7.7.24). Catalysed by glucose-1-phosphate thymidylyltransferase: rfbA (K6V26_05365), rfbA (K6V26_09360), rfbA (K6V26_10690).
2. dTDP-glucose => dTDP-4-oxo-6-deoxy-D-glucose. dTDP-glucose <=> dTDP-4-oxo-6-deoxy-D-glucose + H2O (R06513, EC 4.2.1.46). Catalysed by dTDP-glucose 4,6-dehydratase: rfbB (K6V26_05350), rfbB (K6V26_06340), K6V26_09375.
3. dTDP-4-oxo-6-deoxy-D-glucose <=> dTDP-4-dehydro-beta-L-rhamnose (R06514, EC 5.1.3.13). Catalysed by dTDP-4-dehydrorhamnose 3,5-epimerase: rfbC (K6V26_05360), rfbC (K6V26_06335), rfbC (K6V26_09365).
4. dTDP-4-dehydro-beta-L-rhamnose => dTDP-L-rhamnose. dTDP-L-rhamnose + NADP+ <=> dTDP-4-dehydro-beta-L-rhamnose + NADPH + H+ (R02777, EC 1.1.1.133). Catalysed by dTDP-4-dehydrorhamnose reductase: rfbD (K6V26_05355), rfbD (K6V26_09370), K6V26_24890, rfbD (K6V26_26460).

[Further reactions]
* D-Glucose 1-phosphate <=> D-Glucose 6-phosphate (R08639, EC 5.4.2.2). Catalysed by phosphoglucomutase: K6V26_01240.
* D-Glucose 6-phosphate <=> 1D-myo-Inositol 3-phosphate (R07324, EC 5.5.1.4). Catalysed by myo-inositol-1-phosphate synthase: K6V26_05480.
* 1D-myo-Inositol 3-phosphate => myo-Inositol. 1D-myo-Inositol 3-phosphate + H2O <=> myo-Inositol + Orthophosphate (R01187, EC 3.1.3.25). Catalysed by myo-inositol-1(or 4)-monophosphatase: K6V26_25895.
* myo-Inositol => 2,4,6/3,5-Pentahydroxycyclohexanone. myo-Inositol + NAD+ <=> 2,4,6/3,5-Pentahydroxycyclohexanone + NADH + H+ (R01183, EC 1.1.1.18). Catalysed by myo-inositol 2-dehydrogenase / D-chiro-inositol 1-dehydrogenase: K6V26_05745.
* D-Glucose => D-Glucose 6-phosphate. ATP + D-Glucose <=> ADP + D-Glucose 6-phosphate (R00299, EC 2.7.1.1, 2.7.1.2). Catalysed by hexokinase: K6V26_24865; glucokinase: K6V26_03400, K6V26_12025, K6V26_17300.

[Compounds on the reference map, across all species]
D-Glucose; D-Glucose 6-phosphate; D-Glucose 1-phosphate; myo-Inositol; Streptomycin; dTDP-4-dehydro-beta-L-rhamnose; 2,4,6/3,5-Pentahydroxycyclohexanone; dTDP-glucose; Streptidine 6-phosphate; Streptomycin 6-phosphate; 1-Amino-1-deoxy-scyllo-inositol; Dihydrostreptomycin 6-phosphate; 1-Amino-1-deoxy-scyllo-inositol 4-phosphate; 1-Guanidino-1-deoxy-scyllo-inositol 4-phosphate; 1D-1-Guanidino-3-amino-1,3-dideoxy-scyllo-inositol; dTDP-L-rhamnose; dTDP-L-dihydrostreptose; 1D-myo-Inositol 3-phosphate; 1-Guanidino-1-deoxy-scyllo-inositol; 1D-1-Guanidino-1-deoxy-3-dehydro-scyllo-inositol; O-(1->4)-alpha-L-Dihydrostreptosyl-streptidine 6-phosphate; NDP-N-methyl-L-glucosamine; N1-Amidinostreptamine 6-phosphate; dTDP-4-oxo-6-deoxy-D-glucose

[Modules complete in this genome]
* dTDP-L-Rha biosynthesis, Glc-1P => dTDP-L-Rha (M00793)

[Related pathways]
* Polyketide sugar unit biosynthesis; Neomycin, kanamycin and gentamicin biosynthesis
